A KEGG organism pathway
Organism: Robiginitalea biformata (Prokaryotes > Bacteria > Bacteroidota > Robiginitalea)
The steps and any description are KEGG's general ones. This genome's genes are matched to them by orthology.

## Reactions
- di-trans,poly-cis-Undecaprenyl diphosphate => di-trans,poly-cis-Undecaprenyl phosphate. di-trans,poly-cis-Undecaprenyl diphosphate + H2O <=> di-trans,poly-cis-Undecaprenyl phosphate + Orthophosphate (R05627, EC 3.6.1.27). Catalysed by undecaprenyl-diphosphatase: RB2501_08295; undecaprenyl-diphosphatase: RB2501_02505, RB2501_11547.
- UDP-N-acetyl-D-glucosamine + di-trans,poly-cis-Undecaprenyl phosphate => N-Acetyl-alpha-D-glucosaminyl-diphospho-ditrans,octacis-undecaprenol. UDP-N-acetyl-D-glucosamine + di-trans,poly-cis-Undecaprenyl phosphate <=> N-Acetyl-alpha-D-glucosaminyl-diphospho-ditrans,octacis-undecaprenol + UMP (R12859, EC 2.7.8.33). Catalysed by UDP-GlcNAc:undecaprenyl-phosphate/decaprenyl-phosphate GlcNAc-1-phosphate transferase: RB2501_01141.
- N-Acetyl-alpha-D-glucosaminyl-diphospho-ditrans,octacis-undecaprenol + UDP-N-acetyl-D-mannosamine => N-Acetyl-beta-D-mannosaminyl-(1->4)-N-acetyl-alpha-D-glucosaminyl-diphospho-ditrans,octacis-undecaprenol. UDP-N-acetyl-D-mannosamine + N-Acetyl-alpha-D-glucosaminyl-diphospho-ditrans,octacis-undecaprenol <=> N-Acetyl-beta-D-mannosaminyl-(1->4)-N-acetyl-alpha-D-glucosaminyl-diphospho-ditrans,octacis-undecaprenol + UDP (R06129, EC 2.4.1.187). Catalysed by N-acetylglucosaminyldiphosphoundecaprenol N-acetyl-beta-D-mannosaminyltransferase: RB2501_06670.

Name of this pathway: Teichoic acid biosynthesis - Robiginitalea biformata
KEGG pathway rbi00552
Class: Metabolism > Glycan biosynthesis and metabolism
